Organism: Botrimarina colliarenosi. Proteins placed by automatic annotation (unreviewed entries).

Sub-pathway: AMP from ADP
Step 1 of 1: adenylate kinase (EC 2.7.4.3). Genes: adk (Pla108_24420, A0A5C6ABJ7)
  AMP + ATP = 2 ADP [RHEA:12973]

Pathway: AMP biosynthesis via salvage pathway (purine metabolism) in Botrimarina colliarenosi.
